L-methionine biosynthesis via salvage pathway in Natranaerovirga pectinivora

Class: Amino-acid biosynthesis. Proteins placed by automatic annotation (unreviewed entries).

Sub-pathway: S-methyl-5-thio-alpha-D-ribose 1-phosphate from S-methyl-5'-thioadenosine (hydrolase route)
Step 1 of 2: adenosylhomocysteine nucleosidase (EC 3.2.2.9). Genes: EDC18_11251 (A0A4R3MGG3)
  5'-deoxyadenosine + H2O = 5-deoxy-D-ribose + adenine [RHEA:29859]
